# Cell cycle organisation > mitosis and meiosis > metaphase to anaphase transition > Anaphase-Promoting Complex/Cyclosome (APC/C)-dependent ubiquitination > APC/C E3 ubiquitin protein ligase complex > catalytic core subcomplex > component APC10

Organism: Sequoiadendron giganteum
Source: MapMan bin assignment (PLAZA 5.0)

Genes assigned to this bin (1):
- SEGI_22782

Identifier: 13.3.3.1.1.3.2
Parent bin: Cell cycle organisation > mitosis and meiosis > metaphase to anaphase transition > Anaphase-Promoting Complex/Cyclosome (APC/C)-dependent ubiquitination > APC/C E3 ubiquitin protein ligase complex > catalytic core subcomplex
